Organism: Rhizoctonia solani AG-1 IA. Proteins placed by automatic annotation (unreviewed entries).

Other members. Genes: AG1IA_06347 (L8WSB1)

Pathway: pyridoxal 5'-phosphate salvage (cofactor metabolism) in Rhizoctonia solani AG-1 IA.
